# Biosynthesis of 12-, 14- and 16-membered macrolides - Streptomyces sp. NL15-2K
KEGG pathway kbu00522
Organism: Streptomyces sp. NL15-2K (Prokaryotes > Bacteria > Actinomycetota > Streptomyces)
Projected from a reference pathway through KEGG orthologs, so not all of it need apply to this organism.
Class: Metabolism > Metabolism of terpenoids and polyketides

[Reactions]
* Mycinamicin VIII => Mycinamicin VII. Mycinamicin VIII + NADPH + Oxygen + H+ <=> Mycinamicin VII + NADP+ + H2O (R10875, EC 1.14.13.-). Catalysed by ferredoxin: Q4V64_44880.
